Organism: Peptidiphaga gingivicola. Proteins placed by automatic annotation (unreviewed entries).

Sub-pathway: FAD from FMN
Step 1 of 1: FAD synthase (EC 2.7.7.2); riboflavin kinase (EC 2.7.1.26). Genes: A4H34_09580 (A0A179B1C1)
  FMN + ATP + H(+) = FAD + diphosphate [RHEA:17237]
  riboflavin + ATP = FMN + ADP + H(+) [RHEA:14357]

Pathway: FAD biosynthesis (cofactor biosynthesis) in Peptidiphaga gingivicola.
